Fatty acid reduction for biolumincescence in Lentzea albidocapillata

Class: Lipid metabolism. Proteins placed by automatic annotation (unreviewed entries).

Member: long-chain-fatty-acyl-CoA reductase (EC 1.2.1.50). Genes: SAMN05660733_01371 (A0A1W2BCK3)
  a long-chain fatty aldehyde + NADP(+) + CoA = a long-chain fatty acyl-CoA + NADPH + H(+) [RHEA:15437]
